Lysine biosynthesis - Streptomyces cinereoruber
KEGG pathway scin00300
Organism: Streptomyces cinereoruber (Prokaryotes > Bacteria > Actinomycetota > Streptomyces)
The steps and any description are KEGG's general ones. This genome's genes are matched to them by orthology.
Class: Metabolism > Amino acid metabolism

Lysine biosynthesis, succinyl-DAP pathway, aspartate => lysine (module M00016, complete in this genome):
(1) L-Aspartate => 4-Phospho-L-aspartate. ATP + L-Aspartate <=> ADP + 4-Phospho-L-aspartate (R00480, EC 2.7.2.4). Catalysed by aspartate kinase: CP977_16305.
(2) 4-Phospho-L-aspartate => L-Aspartate 4-semialdehyde. L-Aspartate 4-semialdehyde + Orthophosphate + NADP+ <=> 4-Phospho-L-aspartate + NADPH + H+ (R02291, EC 1.2.1.11). Catalysed by aspartate-semialdehyde dehydrogenase: CP977_11840.
(3) L-Aspartate 4-semialdehyde => (2S,4S)-4-Hydroxy-2,3,4,5-tetrahydrodipicolinate. L-Aspartate 4-semialdehyde + Pyruvate <=> (2S,4S)-4-Hydroxy-2,3,4,5-tetrahydrodipicolinate + H2O (R10147, EC 4.3.3.7). Catalysed by 4-hydroxy-tetrahydrodipicolinate synthase: dapA (CP977_25455), dapA (CP977_08510).
(4) (2S,4S)-4-Hydroxy-2,3,4,5-tetrahydrodipicolinate => 2,3,4,5-Tetrahydrodipicolinate. 2,3,4,5-Tetrahydrodipicolinate + NAD+ + H2O <=> (2S,4S)-4-Hydroxy-2,3,4,5-tetrahydrodipicolinate + NADH + H+ (R04198, EC 1.17.1.8). Catalysed by 4-hydroxy-tetrahydrodipicolinate reductase: CP977_25430. Alternatively: 2,3,4,5-Tetrahydrodipicolinate + NADP+ + H2O <=> (2S,4S)-4-Hydroxy-2,3,4,5-tetrahydrodipicolinate + NADPH + H+ (R04199, EC 1.17.1.8). Catalysed by 4-hydroxy-tetrahydrodipicolinate reductase: CP977_25430.
(5) 2,3,4,5-Tetrahydrodipicolinate => N-Succinyl-2-L-amino-6-oxoheptanedioate. Succinyl-CoA + 2,3,4,5-Tetrahydrodipicolinate + H2O <=> CoA + N-Succinyl-2-L-amino-6-oxoheptanedioate (R04365, EC 2.3.1.117). Catalysed by 2,3,4,5-tetrahydropyridine-2,6-dicarboxylate N-succinyltransferase: dapD (CP977_08525).
(6) N-Succinyl-2-L-amino-6-oxoheptanedioate <=> N-Succinyl-LL-2,6-diaminoheptanedioate. N-Succinyl-LL-2,6-diaminoheptanedioate + 2-Oxoglutarate <=> N-Succinyl-2-L-amino-6-oxoheptanedioate + L-Glutamate (R04475, EC 2.6.1.17). Catalysed by acetylornithine/N-succinyldiaminopimelate aminotransferase: CP977_03890, CP977_06860; N-succinyldiaminopimelate aminotransferase: dapC (CP977_16520).
(7) N-Succinyl-LL-2,6-diaminoheptanedioate => LL-2,6-Diaminoheptanedioate. N-Succinyl-LL-2,6-diaminoheptanedioate + H2O <=> Succinate + LL-2,6-Diaminoheptanedioate (R02734, EC 3.5.1.18). Catalysed by succinyl-diaminopimelate desuccinylase: CP977_22590.
(8) LL-2,6-Diaminoheptanedioate <=> meso-2,6-Diaminoheptanedioate (R02735, EC 5.1.1.7). Catalysed by diaminopimelate epimerase: CP977_25715.
(9) meso-2,6-Diaminoheptanedioate => L-Lysine. meso-2,6-Diaminoheptanedioate <=> L-Lysine + CO2 (R00451, EC 4.1.1.20). Catalysed by diaminopimelate decarboxylase: lysA (CP977_23610), CP977_13705, lysA (CP977_15970).

Further reactions:
* 2-Oxoadipate <=> L-2-Aminoadipate. L-2-Aminoadipate + 2-Oxoglutarate <=> 2-Oxoadipate + L-Glutamate (R01939, EC 2.6.1.39). Catalysed by 2-aminoadipate transaminase: CP977_26240, CP977_12240.
* meso-2,6-Diaminoheptanedioate => UDP-N-acetylmuramoyl-L-alanyl-gamma-D-glutamyl-meso-2,6-diaminopimelate. ATP + UDP-N-acetylmuramoyl-L-alanyl-D-glutamate + meso-2,6-Diaminoheptanedioate <=> ADP + Orthophosphate + UDP-N-acetylmuramoyl-L-alanyl-gamma-D-glutamyl-meso-2,6-diaminopimelate (R02788, EC 6.3.2.13). Catalysed by UDP-N-acetylmuramoyl-L-alanyl-D-glutamate--2,6-diaminopimelate ligase: CP977_09365.
* UDP-N-acetylmuramoyl-L-alanyl-gamma-D-glutamyl-meso-2,6-diaminopimelate => UDP-N-acetylmuramoyl-L-alanyl-D-glutamyl-6-carboxy-L-lysyl-D-alanyl-D-alanine. ATP + UDP-N-acetylmuramoyl-L-alanyl-gamma-D-glutamyl-meso-2,6-diaminopimelate + D-Alanyl-D-alanine <=> ADP + Orthophosphate + UDP-N-acetylmuramoyl-L-alanyl-D-glutamyl-6-carboxy-L-lysyl-D-alanyl-D-alanine (R04617, EC 6.3.2.10). Catalysed by UDP-N-acetylmuramoyl-tripeptide--D-alanyl-D-alanine ligase: murF (CP977_09360).
* L-Homoserine <=> L-Aspartate 4-semialdehyde. L-Homoserine + NAD+ <=> L-Aspartate 4-semialdehyde + NADH + H+ (R01773, EC 1.1.1.3). Catalysed by homoserine dehydrogenase: CP977_23615.
* L-Homoserine <=> L-Aspartate 4-semialdehyde. L-Homoserine + NADP+ <=> L-Aspartate 4-semialdehyde + NADPH + H+ (R01775, EC 1.1.1.3). Catalysed by homoserine dehydrogenase: CP977_23615.

Modules complete in this genome:
* Lysine biosynthesis, succinyl-DAP pathway, aspartate => lysine (M00016)
